Organism: Sphaeroforma arctica JP610. Proteins placed by automatic annotation (unreviewed entries).

Sub-pathway: protoheme from protoporphyrin-IX
Step 1 of 1: protoporphyrin ferrochelatase (EC 4.98.1.1). Genes: SARC_07319 (A0A0L0FTY4)
  heme b + 2 H(+) = protoporphyrin IX + Fe(2+) [RHEA:22584]

Pathway: protoheme biosynthesis (porphyrin-containing compound metabolism) in Sphaeroforma arctica JP610.
